# Protein biosynthesis > organelle machinery > mitochondrial ribosome biogenesis > large ribosomal subunit proteome > component bL9m

Organism: Physcomitrium patens
Source: MapMan bin assignment (MapMan store resource 542)

Genes assigned to this bin (1):
- pp3c9_14000v3.1

Identifier: 17.6.1.2.7
Parent bin: Protein biosynthesis > organelle machinery > mitochondrial ribosome biogenesis > large ribosomal subunit proteome
